D-alanine biosynthesis in Rhodopseudomonas faecalis

Class: Amino-acid biosynthesis. Proteins placed by automatic annotation (unreviewed entries).

Sub-pathway: D-alanine from L-alanine
Step 1 of 1: alanine racemase (EC 5.1.1.1). Genes: BJ122_107104 (A0A318THU5)
  L-alanine = D-alanine [RHEA:20249]
